EMBL GEMs Alloactinosynnema album CPCC 201030: Vitamins and Cofactor Biosynthesis
Organism: Alloactinosynnema album CPCC 201030
7 reactions and 6 genes.
The model file names no subsystems; reactions are grouped by the subsystem or pathway that their identifiers have in BiGG, VMH, KEGG or MetaCyc, so a group may be only a fragment of its pathway.

reaction | equation | compartment | EC | gene rule | PMID
ACPS: Acyl Carrier Protein Synthase | CoA + H2O => 2 H+ + Pantetheine 4'-phosphate + Adenosine 3',5'-bisphosphate | cytosol | 3.6.1.- | WP_091380080.1 | -
HMPK2: Hydroxymethylpyrimidine kinase (CTP) | 4-Amino-5-hydroxymethyl-2-methylpyrimidine + CTP => 4-Amino-2-methyl-5-phosphomethylpyrimidine + CDP + H+ | cytosol | - | WP_091379598.1 | -
HMPK3: Hydroxymethylpyrimidine kinase (UTP) | 4-Amino-5-hydroxymethyl-2-methylpyrimidine + UTP => 4-Amino-2-methyl-5-phosphomethylpyrimidine + H+ + UDP | cytosol | - | WP_091379598.1 | -
HMPK4: Hydroxymethylpyrimidine kinase (GTP) | 4-Amino-5-hydroxymethyl-2-methylpyrimidine + GTP => 4-Amino-2-methyl-5-phosphomethylpyrimidine + GDP + H+ | cytosol | - | WP_091379598.1 | -
MECDPDH4: 2C-methyl-D-erythritol 2,4 cyclodiphosphate dehydratase | 2-C-methyl-D-erythritol 2,4-cyclodiphosphate + H+ + Ferredoxin (reduced form 4:2) => 1-hydroxy-2-methyl-2-(E)-butenyl 4-diphosphate + H2O + Ferredoxin (oxidized form 4:2) | cytosol | - | WP_091371430.1 | -
PPNCL: Phosphopantothenate-cysteine ligase | D-4'-Phosphopantothenate + CTP + L-Cysteine => N-((R)-4-Phosphopantothenoyl)-L-cysteine + CDP + H+ + Phosphate | cytosol | 6.3.2.5 | WP_091377482.1 or WP_091381409.1 | -
PPPGO4: Protoporphyrinogen oxidase (anaerobic, FAD) | 3 FAD + Protoporphyrinogen IX => 3 FADH2 + Protoporphyrin | cytosol | - | WP_091383305.1 | -

Genes: WP_091380080.1, WP_091379598.1, WP_091371430.1, WP_091377482.1, WP_091381409.1, WP_091383305.1